Chorismate biosynthesis in Prevotella micans F0438

Class: Metabolic intermediate biosynthesis. Proteins placed by automatic annotation (unreviewed entries).

Sub-pathway: chorismate from D-erythrose 4-phosphate and phosphoenolpyruvate
Step 3 of 7: 3-dehydroquinate dehydratase (EC 4.2.1.10). Genes: aroQ (HMPREF9140_01511, H1Q3M3)
  3-dehydroquinate = 3-dehydroshikimate + H2O [RHEA:21096]
Step 4 of 7: shikimate dehydrogenase (NADP(+)) (EC 1.1.1.25). Genes: aroE (HMPREF9140_01127, H1Q2I9)
  shikimate + NADP(+) = 3-dehydroshikimate + NADPH + H(+) [RHEA:17737]
Step 5 of 7: shikimate kinase (EC 2.7.1.71). Genes: aroK (HMPREF9140_00882, H1Q1U4)
  shikimate + ATP = 3-phosphoshikimate + ADP + H(+) [RHEA:13121]
Step 6 of 7: 3-phosphoshikimate 1-carboxyvinyltransferase (EC 2.5.1.19). Genes: aroA (HMPREF9140_01666, H1Q428)
  3-phosphoshikimate + phosphoenolpyruvate = 5-O-(1-carboxyvinyl)-3-phosphoshikimate + phosphate [RHEA:21256]
Step 7 of 7: chorismate synthase (EC 4.2.3.5). Genes: aroC (HMPREF9140_01120, H1Q2I2)
  5-O-(1-carboxyvinyl)-3-phosphoshikimate = chorismate + phosphate [RHEA:21020]
